Organism: Homo sapiens
Evidence: text mining, prediction, high-throughput screens or automatic expansion of pathway diagrams; not curated as such by hand

Text-mined or predicted regulation:
1. Transcription factors without a cited paper, each regulates transcription of [this gene product]: CTCF, EGR1, HNF4A, PRDM14 [PAZAR, DoRothEA confidence D]; REST [ENCODE-proximal]

Target: HCN3
Identifier: Q9P1Z3
Protein name: Potassium/sodium hyperpolarization-activated cyclic nucleotide-gated channel 3